# Lipid metabolism > glycerolipid biosynthesis > diacylglycerol > phosphatidate phosphatase (LPP-alpha)

Organism: Utricularia gibba
Source: MapMan bin assignment (PLAZA 5.0)

Genes assigned to this bin (3):
- unitig_46.g18670
- unitig_578.g16742
- unitig_21.g20022

Identifier: 5.2.2.1
Parent bin: Lipid metabolism > glycerolipid biosynthesis > diacylglycerol
